7,8-dihydroneopterin triphosphate biosynthesis in Salinarimonas soli

Class: Cofactor biosynthesis. Proteins placed by automatic annotation (unreviewed entries).

Sub-pathway: 7,8-dihydroneopterin triphosphate from GTP
Step 1 of 1: GTP cyclohydrolase I (EC 3.5.4.16). Genes: folE (F0L46_12225, A0A5B2VFW9)
  GTP + H2O = 7,8-dihydroneopterin 3'-triphosphate + formate + H(+) [RHEA:17473]
